Ether lipid metabolism - Pseudomonas solani Sm006
KEGG pathway psoa00565
Organism: Pseudomonas solani Sm006 (Prokaryotes > Bacteria > other Gammaproteobacteria > Pseudomonas)
Genes are placed on KEGG's reference pathway by orthology. The organism may not use every step.
Class: Metabolism > Lipid metabolism

## Reactions
* O-1-Alk-1-enyl-2-acyl-sn-glycero-3-phosphoethanolamine => 1-Alkenyl-2-acylglycerol. O-1-Alk-1-enyl-2-acyl-sn-glycero-3-phosphoethanolamine + H2O <=> 1-Alkenyl-2-acylglycerol + Ethanolamine phosphate (R07381, EC 3.1.4.3). Catalysed by phospholipase C: plcN (PSm6_55590).
* Acylglycerone phosphate => O-Alkylglycerone phosphate. Acylglycerone phosphate + Long-chain alcohol <=> O-Alkylglycerone phosphate + Long-chain acid anion (R04311, EC 2.5.1.26). Catalysed by alkyldihydroxyacetonephosphate synthase: PSm6_38710.

## Compounds on the reference map, across all species
sn-Glycero-3-phosphocholine; Plasmenylcholine; sn-Glycero-3-phosphoethanolamine; 2-Acetyl-1-alkyl-sn-glycero-3-phosphate; 1-Alkyl-sn-glycerol; 1-Alkyl-2-acylglycerol; Acylglycerone phosphate; 1-Alkenyl-2-acylglycerol; O-Alkylglycerone phosphate; 1-Alkyl-2-acetyl-sn-glycerol; 1-Alkyl-sn-glycero-3-phosphate; 1-Organyl-2-lyso-sn-glycero-3-phosphocholine; 1-O-Alkyl-2-acetyl-3-acyl-sn-glycerol; 1-Alkyl-2-acylglycerophosphoethanolamine; 1-(1-Alkenyl)-sn-glycero-3-phosphocholine; 2-Acetyl-1-alkyl-sn-glycero-3-phosphocholine; 1-(1-Alkenyl)-sn-glycero-3-phosphoethanolamine; O-1-Alk-1-enyl-2-acyl-sn-glycero-3-phosphoethanolamine; 1-Radyl-2-acyl-sn-glycero-3-phosphocholine; 2-Acyl-1-alkyl-sn-glycero-3-phosphate; 1-(1-Alkenyl)-sn-glycerol; 1-(1-Alkenyl)-sn-glycero-3-phosphate; 2-Acyl-1-(1-alkenyl)-sn-glycero-3-phosphate; Seminolipid; Galactosyl-1-alkyl-2-acylglycerol

## Related pathways
* Glycerophospholipid metabolism
